Glutathione biosynthesis in Marinobacter manganoxydans MnI7-9

Class: Sulfur metabolism. Proteins placed by automatic annotation (unreviewed entries).

Sub-pathway: glutathione from L-cysteine and L-glutamate
Step 1 of 2: glutamate--cysteine ligase (EC 6.3.2.2). Genes: gshA (KYE_02098, G6YNL6)
  L-cysteine + L-glutamate + ATP = gamma-L-glutamyl-L-cysteine + ADP + phosphate + H(+) [RHEA:13285]
Step 2 of 2: glutathione synthase (EC 6.3.2.3). Genes: gshB (KYE_16963, G6YWX9)
  gamma-L-glutamyl-L-cysteine + glycine + ATP = glutathione + ADP + phosphate + H(+) [RHEA:13557]
